superpathway of pyrimidine deoxyribonucleotides de novo biosynthesis

Organism: Amborella trichopoda
Source: AmborellaCyc enzyme list, placed on PMN pathways by enzyme name (computationally predicted pathway/genome database)

Identifier: PWY-7211
Pathway class: Pyrimidine Deoxyribonucleotide De Novo Biosynthesis
Sub-pathways: UTP and CTP de novo biosynthesis; UMP biosynthesis I; superpathway of pyrimidine ribonucleotides de novo biosynthesis; pyrimidine deoxyribonucleotides de novo biosynthesis I
Linked pathways: L-glutamine -> L-glutamine biosynthesis I; L-aspartate -> L-aspartate biosynthesis

Summary (from the reference record of this pathway):
General Background Pyrimidine and purine nucleoside triphosphates are the activated precursors of DNA and RNA. The pyrimidine deoxyribonucleoside triphosphate dCTP and dTTP are incorporated into DNA while the ribonucleoside triphosphates CTP and UTP are incorporated into RNA. In addition, their diphosphates form activated derivatives of other molecules, such as UDP-α-D-glucose, CMP-3-deoxy-β-D-manno-octulosonate and dTDP-α-D-fucopyranose, for use in biosynthesis of polysaccharides, glycoproteins and phospholipids [PMID 9576794, 12369616, 16024685, 16669783]. In addition to de novo biosynthesis, salvage pathways reutilize exogenous free bases and nucleosides and some of the resulting pyrimidine nucleotides can enter the de novo biosynthesis pathways (see pyrimidine ribonucleosides salvage I, pyrimidine nucleobases salvage I and pyrimidine deoxyribonucleosides salvage). The de novo biosynthetic pathways consume relatively large amounts of high energy phosphate and reducing power, and thus organisms prefer to use salvage pathways when possible. However, the de novo biosynthetic pathways are necessary when exogenous precursors are limiting. In order to conserve resources, the de novo pathways are regulated both by allosteric enzymes and at the gene expression level. These essential, evolutionarily conserved biosynthetic and salvage pathways are found in both prokaryotes and eukaryotes. The pyrimidine nucleotide de novo biosynthetic pathway derives in part from the central metabolic precursors oxaloacetate and D-ribose 5-phosphate. L-aspartate, a precursor of pyrimidine ribonucleotides, is derived from oxaloacetate, which is generated in the TCA cycle. About This Pathway This superpathway illustrates the universal do novo biosynthetic route for producing pyrimidine ribonucleotides (CDP and UDP), and the most common route in which these ribonucleotides are converted to the deoxyribonucleotides, including the DNA-specific thymine deoxyribonucleoside triphosphate dTTP. This pathway is universal, and is found in archaea, bacteria, fungi, plants and animals. Deoxyribonucleotides are synthesized by reduction of ribonucleotides at the C2' position, which in this pathway is catalyzed by the rate-limiting enzyme EC 1.17.4.1, ribonucleoside-diphosphate reductase. Since this enzyme, which plays a central role in DNA replication and repair, can only perform the reduction of nucleoside-diphosphates, the conversion of the product of de novo biosynthesis, UMP, to a deoxyuridine form requires phosphorylation to UDP followed by reduction to dUDP. Likewise, reduction of the first cytidine-nucleotide that is formed de novo, CTP, to a deoxycytidine form requires dephosphorylation to CDP followed by reduction to dCDP. Formation of the DNA-specific end product dTTP requires reductive methylation of dUMP to dTMP by 5,10-methylenetetrahydropteroyl mono-L-glutamate catalyzed by thymidylate synthase (EC 2.1.1.45). The enzyme only accepts the mono-phosphorylated form dUMP. Thus, the first deoxyuridine nucleotide that is formed, dUDP, needs to be converted to the monophosphate form. This is done in two steps - phosphorylation to dUTP, followed by the removal of a diphosphate group, resulting in dUMP. Once dTMP is formed, two phosphorylations follow to form dTTP. The first step is catalyzed by the highly specific thymidylate kinase, while the second step is catalyzed by the broad substrate range enzyme nucleoside diphosphate kinase. In organisms that contain the enzyme dCTP deaminase (EC 3.5.4.13"), a second route forms dUMP from dCDP. dCDP is phosphorylated to dCTP, followed by deamination to dUTP and hydrolysis to dUMP (see pyrimidine deoxyribonucleotides de novo biosynthesis II).

Reactions in order:
[UMP biosynthesis I]
1. 2 ATP + L-glutamine + hydrogen carbonate + H2O => L-glutamate + carbamoyl phosphate + 2 ADP + phosphate + 2 H+ (EC 6.3.5.5; CARBPSYN-RXN)
   enzyme: carbamoyl phosphate synthetase, encoded by V1.0_SCAFFOLD00013.171, V1.0_SCAFFOLD00020.98, V1.0_SCAFFOLD00039.199
2. L-aspartate + carbamoyl phosphate => H+ + N-carbamoyl-L-aspartate + phosphate (EC 2.1.3.2; ASPCARBTRANS-RXN)
   enzyme: aspartate carbamoyltransferase, encoded by V1.0_SCAFFOLD00030.39
3. H+ + N-carbamoyl-L-aspartate => (S)-dihydroorotate + H2O (EC 3.5.2.3; DIHYDROOROT-RXN)
   enzyme: dihydroorotase, encoded by V1.0_SCAFFOLD00068.123
4. an electron-transfer quinone + (S)-dihydroorotate [in] => an electron-transfer quinol + orotate [in] (EC 1.3.5.2; DIHYDROOROTATE-DEHYDROGENASE-RXN; location: inner membrane (sensu Gram-negative Bacteria))
   enzyme: dihydroorotate dehydrogenase, encoded by V1.0_SCAFFOLD00029.19
5. 5-phospho-α-D-ribose 1-diphosphate + orotate => orotidine 5'-phosphate + diphosphate (EC 2.4.2.10; OROPRIBTRANS-RXN)
   enzyme: orotate phosphoribosyltransferase, encoded by V1.0_SCAFFOLD00036.160
6. orotidine 5'-phosphate + H+ => UMP + CO2 (EC 4.1.1.23; OROTPDECARB-RXN)
   enzyme: orotidine-5'-phosphate decarboxylase, encoded by V1.0_SCAFFOLD00036.160
[UTP and CTP de novo biosynthesis]
7. ATP + UMP => ADP + UDP (EC 2.7.4.22, 2.7.4.14; RXN-12002)
   enzyme: UMP kinase, encoded by V1.0_SCAFFOLD00106.6, V1.0_SCAFFOLD00110.114, V1.0_SCAFFOLD00030.90, V1.0_SCAFFOLD00006.18, V1.0_SCAFFOLD00006.20, V1.0_SCAFFOLD00006.275
8. ATP + UDP => ADP + UTP (EC 2.7.4.6; UDPKIN-RXN)
   no enzyme is linked to this step in the database
9. ATP + UTP + L-glutamine + H2O => 2 H+ + ADP + phosphate + CTP + L-glutamate (EC 6.3.4.2; CTPSYN-RXN)
   enzyme: CTP synthetase, encoded by V1.0_SCAFFOLD00068.182, V1.0_SCAFFOLD00057.51
[pyrimidine deoxyribonucleotides de novo biosynthesis I]
10. UDP + a reduced thioredoxin => dUDP + an oxidized thioredoxin + H2O (EC 1.17.4.1; UDPREDUCT-RXN)
   enzyme: ribonucleoside-diphosphate reductase, encoded by V1.0_SCAFFOLD00025.95, V1.0_SCAFFOLD00013.103, V1.0_SCAFFOLD00001.95, V1.0_SCAFFOLD00001.96, V1.0_SCAFFOLD00001.97, V1.0_SCAFFOLD00017.188, V1.0_SCAFFOLD00053.72
11. ATP + dUDP => ADP + dUTP (EC 2.7.4.6; DUDPKIN-RXN)
   no enzyme is linked to this step in the database
12. dUTP + H2O => H+ + dUMP + diphosphate (EC 3.6.1.23, 3.6.1.9; DUTP-PYROP-RXN)
   enzyme: dUTP diphosphatase, encoded by V1.0_SCAFFOLD00171.19
13. a 5,10-methylenetetrahydrofolate + dUMP => dTMP + a 7,8-dihydrofolate (EC 2.1.1.45; THYMIDYLATESYN-RXN)
   enzyme: thymidylate synthase, encoded by V1.0_SCAFFOLD00014.45
14. ATP + dTMP => ADP + dTDP (EC 2.7.4.12, 2.7.4.13, 2.7.4.9; DTMPKI-RXN)
   enzyme: dTMP kinase, encoded by V1.0_SCAFFOLD00064.49, V1.0_SCAFFOLD00078.155
15. ATP + dTDP => ADP + dTTP (EC 2.7.4.6; DTDPKIN-RXN)
   no enzyme is linked to this step in the database
16. H2O + CTP => H+ + phosphate + CDP (EC 3.6.1.15; RXN-12195)
   no enzyme is linked to this step in the database
17. CDP + a reduced thioredoxin => dCDP + an oxidized thioredoxin + H2O (EC 1.17.4.1; CDPREDUCT-RXN)
   enzyme: ribonucleoside-diphosphate reductase, encoded by V1.0_SCAFFOLD00025.95, V1.0_SCAFFOLD00013.103, V1.0_SCAFFOLD00001.95, V1.0_SCAFFOLD00001.96, V1.0_SCAFFOLD00001.97, V1.0_SCAFFOLD00017.188, V1.0_SCAFFOLD00053.72
18. ATP + dCDP => ADP + dCTP (EC 2.7.4.6; DCDPKIN-RXN)
   no enzyme is linked to this step in the database

Genes (26): V1.0_SCAFFOLD00013.171, V1.0_SCAFFOLD00020.98, V1.0_SCAFFOLD00039.199, V1.0_SCAFFOLD00030.39, V1.0_SCAFFOLD00068.123, V1.0_SCAFFOLD00029.19, V1.0_SCAFFOLD00036.160, V1.0_SCAFFOLD00106.6, V1.0_SCAFFOLD00110.114, V1.0_SCAFFOLD00030.90, V1.0_SCAFFOLD00006.18, V1.0_SCAFFOLD00006.20, V1.0_SCAFFOLD00006.275, V1.0_SCAFFOLD00068.182, V1.0_SCAFFOLD00057.51, V1.0_SCAFFOLD00025.95, V1.0_SCAFFOLD00013.103, V1.0_SCAFFOLD00001.95, V1.0_SCAFFOLD00001.96, V1.0_SCAFFOLD00001.97, V1.0_SCAFFOLD00017.188, V1.0_SCAFFOLD00053.72, V1.0_SCAFFOLD00171.19, V1.0_SCAFFOLD00014.45, V1.0_SCAFFOLD00064.49, V1.0_SCAFFOLD00078.155
